Organism: Desulfurobacterium atlanticum. Proteins placed by automatic annotation (unreviewed entries).

Sub-pathway: L-valine from pyruvate
Step 1 of 4: acetolactate synthase (EC 2.2.1.6). Genes: SAMN06265340_102165 (A0A238Y6E3), SAMN06265340_102166 (A0A238Y7P5)
  2 pyruvate + H(+) = (2S)-2-acetolactate + CO2 [RHEA:25249]
Step 2 of 4: ketol-acid reductoisomerase (NADP(+)) (EC 1.1.1.86); ketol-acid reductoisomerase [NAD(P)(+)] (EC 1.1.1.383). Genes: ilvC (SAMN06265340_102167, A0A238Y780)
  (2R)-2,3-dihydroxy-3-methylbutanoate + NADP(+) = (2S)-2-acetolactate + NADPH + H(+) [RHEA:22068]
  (2R,3R)-2,3-dihydroxy-3-methylpentanoate + NADP(+) = (S)-2-ethyl-2-hydroxy-3-oxobutanoate + NADPH + H(+) [RHEA:13493]
Step 3 of 4: dihydroxy-acid dehydratase (EC 4.2.1.9). Genes: ilvD (SAMN06265340_1027, A0A238Y0X7)
  (2R,3R)-2,3-dihydroxy-3-methylpentanoate = (S)-3-methyl-2-oxopentanoate + H2O [RHEA:27694]
  (2R)-2,3-dihydroxy-3-methylbutanoate = 3-methyl-2-oxobutanoate + H2O [RHEA:24809]
Step 4 of 4: branched-chain-amino-acid transaminase (EC 2.6.1.42). Genes: ilvE (SAMN06265340_102120, A0A238Y513)
  L-valine + 2-oxoglutarate = 3-methyl-2-oxobutanoate + L-glutamate [RHEA:24813]
  L-isoleucine + 2-oxoglutarate = (S)-3-methyl-2-oxopentanoate + L-glutamate [RHEA:24801]
  L-leucine + 2-oxoglutarate = 4-methyl-2-oxopentanoate + L-glutamate [RHEA:18321]

Pathway: L-valine biosynthesis (amino-acid biosynthesis) in Desulfurobacterium atlanticum.
